Lysine degradation II

Organism: Setaria italica
Source: Plant Reactome R-SIT-1119365

Inferred computationally, by protein orthology, from the curated rice pathway; names of forms and residue numbers follow that pathway's proteins.

Part of: Amino acid catabolism

Steps, following the curated links (steps without a link are placed after those that make their inputs):

Reaction 1: NADPH + L-Lys + alpha-ketoglutarate-----> SACN + H2O + NADP+
Reaction: 2OG [mitochondrial matrix] + L-Lys [mitochondrial matrix] + NADPH [mitochondrial matrix] => H2O + NADP+ [mitochondrial matrix] + SACN [mitochondrial matrix]
Catalysed by: LOC101756273 [mitochondrion], saccharopine dehydrogenase (NADP+, L-lysine-forming) activity (EC 1.5.1.8)
Where:
  2OG = 2-oxoglutarate(2-)
  L-Lys = L-lysinium(1+)
  SACN = L-saccharopinate(1-)

Reaction 2: Saccharopine ---> 2-aminoadipate-6-semialdehyde
Reaction: H2O + SACN [plastid] + NAD+ [plastid stroma] => 2-aminoadipate-6-semialdehyde [plastid] + L-Glu [plastid stroma] + NADH [plastid stroma]
Catalysed by: Homologues of SDH [plastid], saccharopine dehydrogenase (NAD+, L-glutamate-forming) activity (EC 1.5.1.9)
Where:
  2-aminoadipate-6-semialdehyde = allysine
  L-Glu = L-glutamate(1-)
  Homologues of SDH = any of SETIT_011868mg, LOC101762397, LOC101763071

Reaction 3: 2-aminoadipate-6-semialdehyde + NAD + H2O ---> alpha-aminoadipate + NADH
Reaction: H2O + 2-aminoadipate-6-semialdehyde [mitochondrial matrix] + NAD+ [mitochondrial matrix] => alpha-aminoadipate [mitochondrial matrix] + NADH [mitochondrial matrix]
Catalysed by: LOC101759802 [mitochondrial matrix], L-aminoadipate-semialdehyde dehydrogenase [NAD(P)+] activity (EC 1.2.1.31)
Where:
  alpha-aminoadipate = 2-aminoadipic acid

Reaction 4: 2-ketoadipate + lipoamide ---> S-glutaryldihydroliopamide + CO2
Reaction: 2-OA + LIPAM => S-glutaryldihydrolipoamide + CO2
Location: mitochondrial matrix
Catalysed by: 2-oxoglutarate dehydrogenase E1 component, oxoglutarate dehydrogenase (succinyl-transferring) activity (EC 1.2.4.2)
Where:
  2-OA = 2-oxoadipate(2-)
  LIPAM = lipoamide
  S-glutaryldihydrolipoamide = S(8)-glutaryldihydrolipoamide
  2-oxoglutarate dehydrogenase E1 component = any of LOC101761972, LOC101773722
Followed by: step 5

Reaction 5: S-glutaryldihydrolipoamide + succinyl-CoA ----> Glutaryl-CoA + S-succinyldihydrolipoamide
Reaction: S-glutaryldihydrolipoamide + SUCC-CoA => S-succinyldihydrolipoamide + GL-CoA
Location: mitochondrial matrix
Catalysed by: LOC101780606, dihydrolipoyllysine-residue succinyltransferase activity (EC 2.3.1.61)
Where:
  SUCC-CoA = succinyl-CoA(5-)
  S-succinyldihydrolipoamide = S(8)-succinyldihydrolipoamide
  GL-CoA = glutaryl-CoA(5-)

Participating genes (8): LOC101756273, LOC101759802, LOC101761972, LOC101762397, LOC101763071, LOC101773722, LOC101780606, SETIT_011868mg